MapMan bin: Photosynthesis > calvin cycle > fructose 1,6-bisphosphate aldolase
Species: Panicum hallii
Database: MapMan bin assignment (PLAZA 5.0)
Identifier: 1.2.5
Parent bin: Photosynthesis > calvin cycle

Genes assigned to this bin (3):
- Pahal.5G450600
- Pahal.3G043900
- Pahal.8G045200
